Organism: Alkalibacter saccharofermentans DSM 14828. Proteins placed by automatic annotation (unreviewed entries).

Sub-pathway: protein N(6)-(lipoyl)lysine from octanoyl-[acyl-carrier-protein]
Step 1 of 2: lipoyl(octanoyl) transferase (EC 2.3.1.181). Genes: lipB (SAMN02746064_00992, A0A1M4VHK5)
  octanoyl-[ACP] + L-lysyl-[protein] = N(6)-octanoyl-L-lysyl-[protein] + holo-[ACP] + H(+) [RHEA:17665]
Step 2 of 2: lipoyl synthase (EC 2.8.1.8). Genes: lipA (SAMN02746064_00991, A0A1M4VHH2)
  [[Fe-S] cluster scaffold protein carrying a second [4Fe-4S](2+) cluster] + N(6)-octanoyl-L-lysyl-[protein] + 2 oxidized [2Fe-2S]-[ferredoxin] + 2 S-adenosyl-L-methionine + 4 H(+) = [[Fe-S] cluster scaffold protein] + N(6)-[(R)-dihydrolipoyl]-L-lysyl-[protein] + 4 Fe(3+) + 2 hydrogen sulfide + 2 5'-deoxyadenosine + 2 L-methionine + 2 reduced [2Fe-2S]-[ferredoxin] [RHEA:16585]

Pathway: protein lipoylation via endogenous pathway (protein modification) in Alkalibacter saccharofermentans DSM 14828.
